Cellular respiration > tricarboxylic acid cycle > succinate dehydrogenase complex > components > flavoprotein component SDH1
Medicago truncatula, MapMan bin assignment (PLAZA 5.0)

Identifier: 2.3.6.1.1
Parent bin: Cellular respiration > tricarboxylic acid cycle > succinate dehydrogenase complex > components

Genes assigned to this bin (1):
- Medtr5g020050
